# Cysteine and methionine metabolism - Avibacterium volantium
KEGG pathway avt00270
Organism: Avibacterium volantium (Prokaryotes > Bacteria > other Gammaproteobacteria > Avibacterium)
Projected from a reference pathway through KEGG orthologs, so not all of it need apply to this organism.
Class: Metabolism > Amino acid metabolism

Cysteine and methionine are sulfur-containing amino acids. Cysteine is synthesized from serine through different pathways in different organism groups. In bacteria and plants, cysteine is converted from serine (via acetylserine) by transfer of hydrogen sulfide. In animals, methionine-derived homocysteine is used as sulfur source and its condensation product with serine (cystathionine) is converted to cysteine. Cysteine is metabolized to pyruvate in multiple routes. Methionine is an essential amino acid, which animals cannot synthesize. In bacteria and plants, methionine is synthesized from aspartate. S-Adenosylmethionine (SAM), synthesized from methionine and ATP, is a methyl group donor in many important transfer reactions including DNA methylation for regulation of gene expression. SAM may also be used to regenerate methionine in the methionine salvage pathway.

## Methionine biosynthesis, aspartate => homoserine => methionine (module M00017, complete in this genome)
Step 1: L-Aspartate => 4-Phospho-L-aspartate. ATP + L-Aspartate <=> ADP + 4-Phospho-L-aspartate (R00480, EC 2.7.2.4). Catalysed by aspartate kinase: lysC (NCTC3438_01875); bifunctional aspartokinase / homoserine dehydrogenase 1: thrA (NCTC3438_01070).
Step 2: 4-Phospho-L-aspartate => L-Aspartate 4-semialdehyde. L-Aspartate 4-semialdehyde + Orthophosphate + NADP+ <=> 4-Phospho-L-aspartate + NADPH + H+ (R02291, EC 1.2.1.11). Catalysed by aspartate-semialdehyde dehydrogenase: asd (NCTC3438_00481).
Step 3: L-Aspartate 4-semialdehyde <=> L-Homoserine. L-Homoserine + NAD+ <=> L-Aspartate 4-semialdehyde + NADH + H+ (R01773, EC 1.1.1.3). Catalysed by bifunctional aspartokinase / homoserine dehydrogenase 1: thrA. Alternatively: L-Homoserine + NADP+ <=> L-Aspartate 4-semialdehyde + NADPH + H+ (R01775, EC 1.1.1.3). Catalysed by bifunctional aspartokinase / homoserine dehydrogenase 1: thrA.
Step 4: L-Homoserine <=> O-Succinyl-L-homoserine. Succinyl-CoA + L-Homoserine <=> CoA + O-Succinyl-L-homoserine (R01777, EC 2.3.1.46). Catalysed by homoserine O-acetyltransferase/O-succinyltransferase: metX (NCTC3438_01553).
Step 5: O-Succinyl-L-homoserine => L-Cystathionine. O-Succinyl-L-homoserine + L-Cysteine <=> L-Cystathionine + Succinate (R03260, EC 2.5.1.48). Catalysed by cystathionine gamma-synthase: metI_2 (NCTC3438_01090).
Step 6: From the product of step 3: L-Homoserine => O-Phospho-L-homoserine. ATP + L-Homoserine <=> ADP + O-Phospho-L-homoserine (R01771, EC 2.7.1.39). Catalysed by homoserine kinase: thrB (NCTC3438_01071).
Step 7: O-Phospho-L-homoserine => L-Cystathionine. Reaction R13363. No gene is listed for this step.
Step 8: L-Cystathionine => L-Homocysteine. L-Cystathionine + H2O <=> L-Homocysteine + Ammonia + Pyruvate (R01286, EC 4.4.1.13). Catalysed by cysteine-S-conjugate beta-lyase: metC (NCTC3438_01661); cysteine-S-conjugate beta-lyase: patB (NCTC3438_00541).
Step 9: L-Homocysteine => L-Methionine. 5-Methyltetrahydrofolate + L-Homocysteine <=> Tetrahydrofolate + L-Methionine (R00946, EC 2.1.1.13). Catalysed by 5-methyltetrahydrofolate--homocysteine methyltransferase: metH (NCTC3438_01600). Alternatively: 5-Methyltetrahydropteroyltri-L-glutamate + L-Homocysteine <=> Tetrahydropteroyltri-L-glutamate + L-Methionine (R04405, EC 2.1.1.14). Catalysed by 5-methyltetrahydropteroyltriglutamate--homocysteine methyltransferase: metE_2 (NCTC3438_01721).

## Cysteine biosynthesis, serine => cysteine (module M00021, complete in this genome)
Step 1: L-Serine <=> O-Acetyl-L-serine. L-Serine + Acetyl-CoA <=> O-Acetyl-L-serine + CoA (R00586, EC 2.3.1.30). Catalysed by serine O-acetyltransferase: cysE (NCTC3438_00560).
Step 2: O-Acetyl-L-serine + Hydrogen sulfide => L-Cysteine. O-Acetyl-L-serine + Hydrogen sulfide <=> L-Cysteine + Acetate (R00897, EC 2.5.1.47). Catalysed by cysteine synthase: cysK (NCTC3438_02151).

## Cysteine biosynthesis, methionine => cysteine (module M00609, partly present)
Step 1: L-Methionine => S-Adenosyl-L-methionine. Orthophosphate + Diphosphate + S-Adenosyl-L-methionine <=> ATP + L-Methionine + H2O (R00177, EC 2.5.1.6). Catalysed by S-adenosylmethionine synthetase: metK (NCTC3438_00915).
Step 2: S-Adenosyl-L-methionine => S-Adenosyl-L-homocysteine. Reaction R10404. No gene is listed for this step.
Step 3: S-Adenosyl-L-homocysteine => S-Ribosyl-L-homocysteine. S-Adenosyl-L-homocysteine + H2O <=> S-Ribosyl-L-homocysteine + Adenine (R00194, EC 3.2.2.9). Catalysed by adenosylhomocysteine nucleosidase: mtnN (NCTC3438_01836).
Step 4: S-Ribosyl-L-homocysteine => L-Homocysteine. S-Ribosyl-L-homocysteine <=> (S)-4,5-Dihydroxypentane-2,3-dione + L-Homocysteine (R01291, EC 4.4.1.21). Catalysed by S-ribosylhomocysteine lyase: luxS (NCTC3438_00609).
Step 5: L-Homocysteine => L-Cystathionine. Reaction R10305. No gene is listed for this step.
Step 6: L-Cystathionine <=> L-Cysteine. Reaction R01001. No gene is listed for this step.

## Further reactions
5'-Methylthioadenosine => 5-Methylthio-D-ribose. 5'-Methylthioadenosine + H2O <=> Adenine + 5-Methylthio-D-ribose (R01401, EC 3.2.2.9). Catalysed by adenosylhomocysteine nucleosidase: mtnN.
5'-Methylthioadenosine => S-Methyl-5-thio-D-ribose 1-phosphate. 5'-Methylthioadenosine + Orthophosphate <=> Adenine + S-Methyl-5-thio-D-ribose 1-phosphate (R01402, EC 2.4.2.28). Catalysed by purine-nucleoside/S-methyl-5'-thioadenosine phosphorylase / adenosine deaminase: yfiH (NCTC3438_00204).
S-Adenosyl-L-methionine => S-Adenosyl-L-homocysteine. S-Adenosyl-L-methionine + DNA cytosine <=> S-Adenosyl-L-homocysteine + 5-Methylcytosine in DNA (R04858, EC 2.1.1.37). Catalysed by DNA (cytosine-5)-methyltransferase 1: haeIIIM_1 (NCTC3438_00795), haeIIIM_2 (NCTC3438_00796).
L-Homoserine => O-Acetyl-L-homoserine. Acetyl-CoA + L-Homoserine <=> CoA + O-Acetyl-L-homoserine (R01776, EC 2.3.1.31). Catalysed by homoserine O-acetyltransferase/O-succinyltransferase: metX.
O-Acetyl-L-homoserine => L-Homocysteine. O-Acetyl-L-homoserine + Thiosulfate + Thioredoxin + H+ <=> L-Homocysteine + Sulfite + Thioredoxin disulfide + Acetate (R02026). Catalysed by cystathionine gamma-synthase: metI_2.
O-Acetyl-L-homoserine => L-Cystathionine. O-Acetyl-L-homoserine + L-Cysteine <=> L-Cystathionine + Acetate (R03217, EC 2.5.1.48). Catalysed by cystathionine gamma-synthase: metI_2.
O-Succinyl-L-homoserine => 2-Oxobutanoate. O-Succinyl-L-homoserine + H2O <=> 2-Oxobutanoate + Succinate + Ammonia (R00999, EC 2.5.1.48). Catalysed by cystathionine gamma-synthase: metI_2.
2-Oxobutanoate <=> (S)-2-Aminobutanoate. (S)-2-Aminobutanoate + 2-Oxoglutarate <=> 2-Oxobutanoate + L-Glutamate (R10991, EC 2.6.1.42). Catalysed by branched-chain amino acid aminotransferase: ilvE (NCTC3438_01578).
(S)-2-Aminobutanoate => gamma-L-Glutamyl-L-2-aminobutyrate. ATP + L-Glutamate + (S)-2-Aminobutanoate <=> ADP + Orthophosphate + gamma-L-Glutamyl-L-2-aminobutyrate (R10993, EC 6.3.2.2). Catalysed by glutamate---cysteine ligase: gshAB (NCTC3438_00761).
O-Succinyl-L-homoserine => L-Homocysteine. O-Succinyl-L-homoserine + Hydrogen sulfide <=> L-Homocysteine + Succinate (R01288, EC 2.5.1.48). Catalysed by cystathionine gamma-synthase: metI_2.
L-Cysteine <=> Pyruvate. L-Cysteine + H2O <=> Hydrogen sulfide + Pyruvate + Ammonia (R00782, EC 4.4.1.13). Catalysed by cysteine-S-conjugate beta-lyase: metC; cysteine-S-conjugate beta-lyase: patB.
3-Sulfino-L-alanine => 3-Sulfinylpyruvate. 3-Sulfino-L-alanine + 2-Oxoglutarate <=> 3-Sulfinylpyruvate + L-Glutamate (R02619, EC 2.6.1.1). Catalysed by aspartate aminotransferase: aspC (NCTC3438_01190).
Mercaptopyruvate => 3-Mercaptolactate. 3-Mercaptolactate + NAD+ <=> Mercaptopyruvate + NADH + H+ (R03104, EC 1.1.1.27). Catalysed by L-lactate dehydrogenase: ldh (NCTC3438_01307).
L-Cysteine <=> Mercaptopyruvate. L-Cysteine + 2-Oxoglutarate <=> Mercaptopyruvate + Glutamate (R00896, EC 2.6.1.1). Catalysed by aspartate aminotransferase: aspC.
L-Cysteate <=> 3-Sulfopyruvate. L-Cysteate + 2-Oxoglutarate <=> 3-Sulfopyruvate + L-Glutamate (R02433, EC 2.6.1.1). Catalysed by aspartate aminotransferase: aspC.
L-Cystine => Thiocysteine. L-Cystine + H2O <=> Pyruvate + Ammonia + Thiocysteine (R02408, EC 4.4.1.13). Catalysed by cysteine-S-conjugate beta-lyase: metC; cysteine-S-conjugate beta-lyase: patB.
L-Serine => Dehydroalanine. L-Serine <=> Dehydroalanine + H2O (R00590, EC 4.3.1.17). Catalysed by L-serine dehydratase: sdaA (NCTC3438_00872).
O-Phospho-L-serine <=> 3-Phosphonooxypyruvate. O-Phospho-L-serine + 2-Oxoglutarate <=> 3-Phosphonooxypyruvate + L-Glutamate (R04173, EC 2.6.1.52). Catalysed by phosphoserine aminotransferase: serC (NCTC3438_01886).
3-Phosphonooxypyruvate <=> 3-Phospho-D-glycerate. 3-Phospho-D-glycerate + NAD+ <=> 3-Phosphonooxypyruvate + NADH + H+ (R01513, EC 1.1.1.95). Catalysed by D-3-phosphoglycerate dehydrogenase / 2-oxoglutarate reductase: serA (NCTC3438_00584).
O-Phospho-L-serine => L-Cysteine. O-Phospho-L-serine + Hydrogen sulfide <=> L-Cysteine + Orthophosphate (R07274, EC 2.5.1.47). Catalysed by cysteine synthase: cysK.
(2R)-3-Sulfolactate <=> 3-Sulfopyruvate. (2R)-3-Sulfolactate + NAD+ <=> 3-Sulfopyruvate + NADH + H+ (R07136, EC 1.1.1.37). Catalysed by malate dehydrogenase: mdh (NCTC3438_01540).

## Modules complete in this genome
Cysteine biosynthesis, serine => cysteine (M00021)
Methionine biosynthesis, aspartate => homoserine => methionine (M00017)
